# Galactose metabolism - Coprothermobacter proteolyticus
KEGG pathway cpo00052
Organism: Coprothermobacter proteolyticus (Prokaryotes > Bacteria > Coprothermobacterota > Coprothermobacter)
The steps and any description are KEGG's general ones. This genome's genes are matched to them by orthology.
Class: Metabolism > Carbohydrate metabolism

UDP-Galf biosynthesis, UDP-Glc => UDP-Galf (module M01004, complete in this genome)
Step 1: UDP-glucose <=> UDP-alpha-D-galactose (R00291, EC 5.1.3.2). Catalysed by UDP-glucose 4-epimerase: COPRO5265_1333.
Step 2: UDP-alpha-D-galactose <=> UDP-alpha-D-galactofuranose (R00505, EC 5.4.99.9). Catalysed by UDP-galactopyranose mutase: COPRO5265_0437.

Further reactions
- alpha-D-Galactose 1-phosphate + UDP-glucose <=> UDP-alpha-D-galactose + D-Glucose 1-phosphate. UDP-glucose + alpha-D-Galactose 1-phosphate <=> D-Glucose 1-phosphate + UDP-alpha-D-galactose (R00955, EC 2.7.7.12). Catalysed by UDPglucose--hexose-1-phosphate uridylyltransferase: COPRO5265_1308.
- D-Tagatose 6-phosphate <=> D-Tagatose 1,6-bisphosphate. D-Tagatose 6-phosphate + ATP <=> D-Tagatose 1,6-bisphosphate + ADP (R03236, EC 2.7.1.11). Catalysed by 6-phosphofructokinase 1: COPRO5265_0862; ATP-dependent phosphofructokinase / diphosphate-dependent phosphofructokinase: COPRO5265_0860, COPRO5265_0668.
- D-Tagatose 6-phosphate <=> D-Tagatose 1,6-bisphosphate. CTP + D-Tagatose 6-phosphate <=> CDP + D-Tagatose 1,6-bisphosphate (R03237, EC 2.7.1.11). Catalysed by 6-phosphofructokinase 1: COPRO5265_0862.
- D-Tagatose 6-phosphate <=> D-Tagatose 1,6-bisphosphate. UTP + D-Tagatose 6-phosphate <=> UDP + D-Tagatose 1,6-bisphosphate (R03238, EC 2.7.1.11). Catalysed by 6-phosphofructokinase 1: COPRO5265_0862.
- D-Tagatose 6-phosphate <=> D-Tagatose 1,6-bisphosphate. ITP + D-Tagatose 6-phosphate <=> IDP + D-Tagatose 1,6-bisphosphate (R03239, EC 2.7.1.11). Catalysed by 6-phosphofructokinase 1: COPRO5265_0862.
- alpha-D-Glucose <=> alpha-D-Glucose 6-phosphate. ATP + alpha-D-Glucose <=> ADP + alpha-D-Glucose 6-phosphate (R01786, EC 2.7.1.2). Catalysed by glucokinase: COPRO5265_0581.
- D-Glucose 1-phosphate <=> alpha-D-Glucose 6-phosphate (R00959, EC 5.4.2.2). Catalysed by phosphomannomutase / phosphoglucomutase: COPRO5265_0166.

Modules complete in this genome
- UDP-Galf biosynthesis, UDP-Glc => UDP-Galf (M01004)
